Target: Thoc5
Organism: Rattus norvegicus (translated from human by orthology)
Identifier: Q68FX7
Protein name: THO complex subunit 5 homolog

Regulation collected from pathway and interaction resources:
Phosphorylation at Ser314 by A6J4J4 [PhosphoSite]